MapMan bin: External stimuli response > light > UV-A/blue light > phototropin-mediated photoperception > phototropin signalling factor (PKS)
Species: Amborella trichopoda
Database: MapMan bin assignment (PLAZA 5.0)
Identifier: 26.1.2.2.3
Parent bin: External stimuli response > light > UV-A/blue light > phototropin-mediated photoperception

Genes assigned to this bin (2):
- ATR0068G026
- ATR0564G399
